23S rRNA modification in Paraliobacillus zengyii X-1125

Genome GCF_003268595.1 (Bacilli); 8 of 12 orthologous groups present.

- RlmH, 23S rRNA pseudoU1915 N3-methylase RlmH (COG1576; EC 2.1.1.177): DM447_RS17970 (WP_112182552.1, 159 aa)
- RlmK, 23S rRNA G2069 N7-methylase RlmK or C1962 C5-methylase RlmI (COG1092; EC 2.1.1.264): DM447_RS12570 (WP_112181546.1, 397 aa)
- RlmL, 23S rRNA G2445 N2-methylase RlmL (COG0116; EC 2.1.1.173): DM447_RS10320 (WP_112181146.1, 377 aa)
- RlmN, 23S rRNA A2503 and tRNA A37 adenine C2-methylase RlmN (COG0820; EC 2.1.1.192): DM447_RS07470 (WP_112180618.1, 353 aa)
- RlhA, 23S rRNA C2501 and tRNA U34 5'-hydroxylation protein RlhA/YrrN/YrrO (COG0826): DM447_RS10105 (WP_112181107.1, 410 aa), DM447_RS10110 (WP_112181108.1, 308 aa)
- RluA, 23S rRNA- or tRNA-specific pseudouridine synthase RluA (COG0564; EC 5.4.99.28;EC 5.4.99.29): DM447_RS04915 (WP_232824330.1, 295 aa), DM447_RS05015 (WP_112180178.1, 296 aa), DM447_RS08320 (WP_112180777.1, 304 aa)
- MrnC, 23S rRNA maturation mini-RNase III (COG1939; EC 3.1.26.-): DM447_RS00750 (WP_112179238.1, 133 aa)
- YhaM, 23S rRNA maturation 3'-5' exoribonuclease YhaM (COG3481): DM447_RS04490 (WP_112180082.1, 410 aa)
Not found in this genome: RlmE (COG0293), RlmF (COG3129), RlmJ (COG2961), RlmM (COG2933)
